One subsystem of KBase model GCF_000217715.1, a genome-scale metabolic model of Halopiger xanaduensis SH-6: 4 reactions and 4 genes.
The model file names no subsystems; reactions are grouped by the subsystem or pathway that their identifiers have in BiGG, VMH, KEGG or MetaCyc, so a group may be only a fragment of its pathway.

1. D-Galacturonate aldose-ketose-isomerase, EC 5.3.1.12
   D-Galacturonate ⇌ D-Tagaturonate  (cytosol)
   Genes: uxaC

2. L-Arabitol:NADP+ 1-oxidoreductase, EC 1.1.1.21
   NADP + L-Lyxitol ⇌ NADPH + H+ + L-Arabinose  (cytosol)
   Genes: HALXA_RS17405 and HALXA_RS03220

3. D-mannonate hydro-lyase, EC 4.2.1.8
   D-Mannonate → H2O + 2-keto-3-deoxygluconate  (cytosol)
   Genes: HALXA_RS02445

4. D-glucuronate aldose-ketose-isomerase, EC 5.3.1.12
   Glucuronate ⇌ D-Fructuronate  (cytosol)
   Genes: uxaC

Genes: uxaC, HALXA_RS17405, HALXA_RS03220, HALXA_RS02445

Subsystem: Pentose and glucuronate interconversions